Galactose metabolism in Parahaliea aestuarii

Class: Carbohydrate metabolism. Proteins placed by automatic annotation (unreviewed entries).

Member: UDP-glucose 4-epimerase (EC 5.1.3.2). Genes: galE (FVW59_17935, A0A5C8ZPA4)
  UDP-alpha-D-glucose = UDP-alpha-D-galactose [RHEA:22168]
